A KEGG organism pathway
Organism: Suncus etruscus (white-toothed pygmy shrew) (Eukaryotes > Animals > Mammals > Eulipotyphla)
Projected from a reference pathway through KEGG orthologs, so not all of it need apply to this organism.

Reaction sequence 1 (genes listed for only part of it)
Step 1: L-Aspartate => Iminoaspartate. L-Aspartate + NAD+ <=> Iminoaspartate + NADH + H+ (R07410, EC 1.4.1.21). Catalysed by aspartate dehydrogenase: ASPDH (126028027). Alternatively: L-Aspartate + NADP+ <=> Iminoaspartate + NADPH + H+ (R07407, EC 1.4.1.21). Catalysed by aspartate dehydrogenase: ASPDH.
Step 2: Iminoaspartate => Quinolinate. Reaction R04292. No gene is listed for this step.
Step 3: Quinolinate => Nicotinate D-ribonucleotide. Nicotinate D-ribonucleotide + Diphosphate + CO2 <=> Quinolinate + 5-Phospho-alpha-D-ribose 1-diphosphate (R03348, EC 2.4.2.19). Catalysed by nicotinate-nucleotide pyrophosphorylase (carboxylating): QPRT (126030925).
Step 4: Nicotinate D-ribonucleotide <=> Deamino-NAD+. ATP + Nicotinate D-ribonucleotide <=> Diphosphate + Deamino-NAD+ (R03005, EC 2.7.7.1, 2.7.7.18). Catalysed by nicotinamide mononucleotide adenylyltransferase: NMNAT1 (126011565), NMNAT3 (126012082), NMNAT2 (126013459).
Step 5: Deamino-NAD+ => NAD+. ATP + Deamino-NAD+ + L-Glutamine + H2O <=> AMP + Diphosphate + NAD+ + L-Glutamate (R00257, EC 6.3.5.1). Catalysed by NAD+ synthase (glutamine-hydrolysing): NADSYN1 (126019052).

Further reactions
  Nicotinate D-ribonucleotide <=> Nicotinate. Nicotinate D-ribonucleotide + Diphosphate + ADP + Orthophosphate <=> Nicotinate + 5-Phospho-alpha-D-ribose 1-diphosphate + ATP + H2O + H+ (R01724, EC 6.3.4.21). Catalysed by nicotinate phosphoribosyltransferase: NAPRT (125997117).
  Nicotinate D-ribonucleotide => Nicotinate D-ribonucleoside. Nicotinate D-ribonucleotide + H2O <=> Nicotinate D-ribonucleoside + Orthophosphate (R03346, EC 3.1.3.5). Catalysed by 5'-nucleotidase: NT5C (126003564), NT5C1A (126011714), NT5M (126013753), NT5DC4 (126024234), NT5C1B (126024267), NT5C2 (126033837); 5'-nucleotidase: NT5E (126006717).
  Nicotinate D-ribonucleoside <=> Nicotinate. Nicotinate D-ribonucleoside + Orthophosphate <=> Nicotinate + alpha-D-Ribose 1-phosphate + H+ (R02295, EC 2.4.2.1). Catalysed by purine-nucleoside phosphorylase: PNP (126001411).
  Nicotinate D-ribonucleoside => Nicotinate D-ribonucleotide. Nicotinate D-ribonucleotide + ADP <=> Nicotinate D-ribonucleoside + ATP (R03347, EC 2.7.1.173). Catalysed by nicotinamide/nicotinate riboside kinase: NMRK1 (126004371), 126020389, NMRK2 (126030127).
  Deamino-NAD+ => Nicotinate D-ribonucleotide. Deamino-NAD+ + H2O <=> AMP + Nicotinate D-ribonucleotide (R03004, EC 3.6.1.22, 3.6.1.9). Catalysed by ectonucleotide pyrophosphatase/phosphodiesterase family member 1/3: ENPP1 (126024581), ENPP3 (126024720); NAD+ diphosphatase: NUDT12 (126001988), NUDT13 (126031005).
  NAD+ => Nicotinamide. NAD+ + H2O <=> Nicotinamide + ADP-ribose (R00102, EC 3.2.2.6). Catalysed by ADP-ribosyl cyclase 1: CD38 (126032312); ADP-ribosyl cyclase 2: BST1 (126032568); NAD(+) hydrolase SARM1: SARM1 (126006197).
  Nicotinamide => 1-Methylnicotinamide. S-Adenosyl-L-methionine + Nicotinamide + H+ <=> S-Adenosyl-L-homocysteine + 1-Methylnicotinamide (R01269, EC 2.1.1.1). Catalysed by nicotinamide N-methyltransferase: NNMT (126016144).
  1-Methylnicotinamide => N1-Methyl-4-pyridone-5-carboxamide. 1-Methylnicotinamide + Oxygen + H2O <=> N1-Methyl-4-pyridone-5-carboxamide + Hydrogen peroxide + H+ (R04085, EC 1.2.3.1). Catalysed by aldehyde oxidase: 126008678, 126008679, AOX1 (126009003).
  1-Methylnicotinamide => N1-Methyl-2-pyridone-5-carboxamide. 1-Methylnicotinamide + Oxygen + H2O <=> N1-Methyl-2-pyridone-5-carboxamide + Hydrogen peroxide + H+ (R08408, EC 1.2.3.1). Catalysed by aldehyde oxidase: 126008678, 126008679, AOX1.
  NAD+ => Nicotinamide D-ribonucleotide. NAD+ + H2O <=> AMP + Nicotinamide D-ribonucleotide (R00103, EC 3.6.1.22, 3.6.1.9). Catalysed by ectonucleotide pyrophosphatase/phosphodiesterase family member 1/3: ENPP1, ENPP3; NAD+ diphosphatase: NUDT12, NUDT13.
  Nicotinamide D-ribonucleotide <=> NAD+. ATP + Nicotinamide D-ribonucleotide <=> Diphosphate + NAD+ (R00137, EC 2.7.7.1, 2.7.7.18). Catalysed by nicotinamide mononucleotide adenylyltransferase: NMNAT1, NMNAT3, NMNAT2.
  NAD+ => NADP+. ATP + NAD+ <=> ADP + NADP+ (R00104, EC 2.7.1.23). Catalysed by NAD+ kinase: NADK2 (126001331), NADK (126012025).
  NADP+ => Nicotinamide. NADP+ + Nicotinate <=> Nicotinamide + Nicotinic acid adenine dinucleotide phosphate (R00119, EC 2.4.99.20). Catalysed by ADP-ribosyl cyclase 1: CD38; ADP-ribosyl cyclase 2: BST1.
  NAD+ => Nicotinamide. NAD+ + Histone N6-acetyl-L-lysine + H2O <=> Nicotinamide + Histone-L-lysine + O-Acetyl-ADP-ribose + H+ (R10633, EC 2.3.1.286). Catalysed by NAD-dependent protein deacetylase sirtuin 1: SIRT1 (125995006); NAD-dependent protein deacetylase sirtuin 2: SIRT2 (126027630); NAD-dependent protein deacetylase sirtuin 3: SIRT3 (126019039); NAD-dependent protein deacetylase/lipoamidase sirtuin 4: SIRT4 (126000733); NAD-dependent protein deacetylase sirtuin 5: SIRT5 (125996329); NAD-dependent protein deacetylase sirtuin 6: SIRT6 (126029672); NAD-dependent protein deacetylase sirtuin 7: SIRT7 (126013472).
  NAD+ => Nicotinamide. NAD+ + Protein N6-acetyl-L-lysine + H2O <=> Nicotinamide + Protein lysine + O-Acetyl-ADP-ribose + H+ (R10634, EC 2.3.1.286). Catalysed by NAD-dependent protein deacetylase sirtuin 1: SIRT1; NAD-dependent protein deacetylase sirtuin 2: SIRT2; NAD-dependent protein deacetylase sirtuin 3: SIRT3; NAD-dependent protein deacetylase/lipoamidase sirtuin 4: SIRT4; NAD-dependent protein deacetylase sirtuin 5: SIRT5; NAD-dependent protein deacetylase sirtuin 6: SIRT6; NAD-dependent protein deacetylase sirtuin 7: SIRT7.
  NAD+ <=> NADP+. NADPH + NAD+ + H+ <=> NADP+ + NADH + H+ (R13176, EC 7.1.1.1). Catalysed by proton-translocating NAD(P)+ transhydrogenase: NNT (126001081).
  Nicotinamide D-ribonucleotide <=> Nicotinamide. Nicotinamide D-ribonucleotide + Diphosphate <=> Nicotinamide + 5-Phospho-alpha-D-ribose 1-diphosphate (R01271, EC 2.4.2.12). Catalysed by nicotinamide phosphoribosyltransferase: NAMPT (126022418).
  Nicotinamide D-ribonucleotide => Nicotinamide-beta-riboside. Nicotinamide D-ribonucleotide + H2O <=> Nicotinamide-beta-riboside + Orthophosphate (R02323, EC 3.1.3.5). Catalysed by 5'-nucleotidase: NT5C, NT5C1A, NT5M, NT5DC4, NT5C1B, NT5C2; 5'-nucleotidase: NT5E.
  Nicotinamide-beta-riboside <=> Nicotinamide. Nicotinamide-beta-riboside + Orthophosphate <=> Nicotinamide + alpha-D-Ribose 1-phosphate (R02294, EC 2.4.2.1). Catalysed by purine-nucleoside phosphorylase: PNP.
  Nicotinamide-beta-riboside => Nicotinamide D-ribonucleotide. ATP + Nicotinamide-beta-riboside <=> ADP + Nicotinamide D-ribonucleotide (R02324, EC 2.7.1.22). Catalysed by nicotinamide/nicotinate riboside kinase: NMRK1, 126020389, NMRK2.

Compounds on the reference map, across all species
NAD+; NADP+; Pyruvate; Succinate; L-Aspartate; Glycerone phosphate; Fumarate; Nicotinamide; Propanoate; Succinate semialdehyde; Nicotinate; 4-Aminobutanoate; Nicotinamide D-ribonucleotide; Nicotine; Deamino-NAD+; 2,3-Dimethylmaleate; 6-Hydroxynicotinate; (S)-6-Hydroxynicotine; 2,5-Dihydroxypyridine; Nicotinate D-ribonucleotide; 6-Hydroxypseudooxynicotine; Maleic acid; Maleamate; Methylitaconate; 1-Methylnicotinamide; 2-Methyleneglutarate; (R)-6-Hydroxynicotine; 2,6-Dihydroxypyridine; Nicotinamide-beta-riboside; 2,3,6-Trihydroxypyridine; (2R,3S)-2,3-Dimethylmalate; Quinolinate; 6-Oxo-1,4,5,6-tetrahydronicotinate; Nicotinurate; Iminoaspartate; Nicotinate D-ribonucleoside; N1-Methyl-2-pyridone-5-carboxamide; N1-Methyl-4-pyridone-5-carboxamide; 1-Methylpyrrolinium; 2,6-Dihydroxynicotinate; 2,6-Dihydroxypseudooxynicotine; 4-Methylaminobutyrate; 2,6-Dihydroxy-N-methylmyosmine; Blue pigment; 2-Formylglutarate; (R)-Nicotine; (S)-2-(Hydroxymethyl)glutarate; N-Formylmaleamic acid; 4-Oxo-1-(3-pyridyl)-1-butanone; 3-Succinoylpyridine; 6-Hydroxy-3-succinoylpyridine; Pseudooxynicotine; 3,3'-Bipyridine-2,2',5,5',6,6'-hexol; 5-(N-Methyl-4,5-dihydro-1H-pyrrol-2-yl)pyridin-2-ol; N-Methylmyosmine

This pathway is Nicotinate and nicotinamide metabolism - Suncus etruscus (white-toothed pygmy shrew).
KEGG pathway setr00760
Class: Metabolism > Metabolism of cofactors and vitamins

Modules complete in this genome
  NAD biosynthesis, tryptophan => quinolinate => NAD (M00912)

Related pathways
  Citrate cycle (TCA cycle); Alanine, aspartate and glutamate metabolism; Tryptophan metabolism; Pyruvate metabolism
